Organism: Oryza barthii
Source: ObarthiiCyc enzyme list, placed on PMN pathways by enzyme name (computationally predicted pathway/genome database)

Reactions in order:
1. D-ribulose 5-phosphate <=> D-xylulose 5-phosphate (EC 5.1.3.1)
   enzyme: ribulose-phosphate 3-epimerase, encoded by OBART03G05160, OBART09G15640
2. D-ribulose 5-phosphate <=> D-ribose 5-phosphate (EC 5.3.1.6)
   enzyme: ribose-5-phosphate isomerase, encoded by OBART03G36290, OBART07G04870, OBART04G07100, OBART01G27000
3. D-ribose 5-phosphate + D-xylulose 5-phosphate <=> D-sedoheptulose 7-phosphate + D-glyceraldehyde 3-phosphate (EC 2.2.1.1)
   enzyme: transketolase, encoded by OBART06G02080, OBART04G05610
   follows step 1
4. D-sedoheptulose 7-phosphate + D-glyceraldehyde 3-phosphate <=> β-D-fructofuranose 6-phosphate + D-erythrose 4-phosphate (EC 2.2.1.2)
   enzyme: transaldolase, encoded by OBART08G03250, OBART01G42480
5. D-erythrose 4-phosphate + D-xylulose 5-phosphate <=> β-D-fructofuranose 6-phosphate + D-glyceraldehyde 3-phosphate (EC 2.2.1.1)
   enzyme: transketolase, encoded by OBART06G02080, OBART04G05610

Genes (10): OBART03G05160, OBART09G15640, OBART03G36290, OBART07G04870, OBART04G07100, OBART01G27000, OBART06G02080, OBART04G05610, OBART08G03250, OBART01G42480

This is the pathway pentose phosphate pathway (non-oxidative branch)

Identifier: NONOXIPENT-PWY
Pathway class: Pentose Phosphate Pathways
Part of: pentose phosphate pathway
Linked pathways: D-ribulose 5-phosphate -> pentose phosphate pathway (oxidative branch) I
Evidence in the reference record: experimental

Summary (from the reference record of this pathway):
General Information: The pentose phosphate pathway is an alternative way of oxidizing glucose. This oxidation is coupled with NADPH synthesis. The pathway has two primary reaction sequences: the pentose phosphate pathway (oxidative branch) I and the pentose phosphate pathway (non-oxidative branch). In the former, β-D-glucose 6-phosphate is oxidized to D-ribulose 5-phosphate; this step is the source of reducing equivalents for biosynthesis reactions in the shape of NADPH. The subsequent non-oxidative portion (the branch represented here) represents a series of transaldolase and transketolase reactions, in which D-ribulose 5-phosphate is converted into β-D-fructofuranose 6-phosphate and D-glyceraldehyde 3-phosphate. As a result this pathway is a source of reducing power and is also important for the conversion of hexoses to pentoses. This pathway is usually understood to be cytosolic. However, it was shown in spinach that the complete set of pentose phosphate pathway enzymes could be found in the chloroplasts of leaf cells, whereas only enzymes covering the first two steps of the pathway could be found in the cytosol [PMID 12228497]. Additional information on the pathway and its enzymatic regulation can be found in.
